L-threonine biosynthesis in Capronia epimyces CBS 606.96

Class: Amino-acid biosynthesis. Proteins placed by automatic annotation (unreviewed entries).

Sub-pathway: L-threonine from L-aspartate
Step 3 of 5: homoserine dehydrogenase (EC 1.1.1.3). Genes: A1O3_03661 (W9Y2H4)
  L-homoserine + NADP(+) = L-aspartate 4-semialdehyde + NADPH + H(+) [RHEA:15761]
Step 4 of 5: homoserine kinase (EC 2.7.1.39). Genes: A1O3_08012 (W9YBI3)
  L-homoserine + ATP = O-phospho-L-homoserine + ADP + H(+) [RHEA:13985]

Not placed at a step:
Other members. Genes: A1O3_05191 (W9XVE1)
